Cysteine and methionine metabolism in unclassified Alistipes (metagenomic species pangenome msp_1083)
Subsystem of Gut microbiome atlas model msp_1083, a genome-scale metabolic model of unclassified Alistipes (metagenomic species pangenome msp_1083). It holds 16 reactions.
The model file names no subsystems; reactions are grouped by the subsystem or pathway that their identifiers have in BiGG, VMH, KEGG or MetaCyc, so a group may be only a fragment of its pathway.

1. serine O-acetyltransferase (rxn00423), EC 2.3.1.30
   Acetyl-CoA + L-Serine => CoA + O-Acetyl-L-serine  (cytosol)

2. L-Serine hydro-lyase (deaminating) (rxn00426), EC 4.3.1.17
   L-Serine <=> H2O + Dehydroalanine  (cytosol)

3. L-Cysteine L-homocysteine-lyase (deaminating) (rxn00566), EC 4.1.99.1, 4.4.1.1, 4.4.1.8
   H2O + L-Cysteine => NH3 + Pyruvate + H2S  (cytosol)

4. L-Cystine Lysteine-lyase (deaminating) (rxn01735), EC 4.4.1.1, 4.4.1.8
   H2O + L-Cystine <=> NH3 + Pyruvate + Thiocysteine  (cytosol)

5. O-Acetyl-L-homoserine acetate-lyase (adding methanethiol) (rxn00952), EC 2.5.1.49, 4.2.99.8, 4.2.99.10
   H2S + O-Acetyl-L-homoserine => Acetate + H+ + Homocysteine  (cytosol)

6. O3-Acetyl-L-serine acetate-lyase (adding hydrogen sulfide) (rxn02246), EC 2.5.1.47, 2.5.1.48
   Acetate + S-sulfocysteine => H2S2O3 + O-Acetyl-L-serine  (cytosol)

7. O-Acetyl-L-homoserine acetate-lyase (adding methanethiol) (rxn06078), EC 2.5.1.49
   H2S2O3 + O-Acetyl-L-homoserine + trdrd => Acetate + Sulfite + Homocysteine + trdox  (cytosol)

8. S-Adenosyl-L-homocysteine hydrolase (rxn00141), EC 3.3.1.1
   Adenosine + Homocysteine => H2O + S-Adenosyl-homocysteine  (cytosol)

9. S-Adenosyl-L-homocysteine homocysteinylribohydrolase (rxn00143), EC 3.2.2.9
   H2O + S-Adenosyl-homocysteine <=> Adenine + S-Ribosylhomocysteine  (cytosol)

10. 5-Methyltetrahydrofolate:L-homocysteine S-methyltransferase (rxn00693), EC 2.1.1.13, 2.1.1.14
   5-Methyltetrahydrofolate + Homocysteine => L-Methionine + Tetrahydrofolate  (cytosol)

11. ATP:L-methione S-adenosyltransferase (rxn00126), EC 2.5.1.6
   H2O + ATP + L-Methionine <=> Phosphate + PPi + S-Adenosyl-L-methionine  (cytosol)

12. Acetyl-CoA:L-homoserine O-acetyltransferase (rxn01303), EC 2.3.1.31
   Acetyl-CoA + L-Homoserine => CoA + O-Acetyl-L-homoserine  (cytosol)

13. Succinyl-CoA:L-homoserine O-succinyltransferase (rxn01304), EC 2.3.1.46
   Succinyl-CoA + L-Homoserine => CoA + O-Succinyl-L-homoserine  (cytosol)

14. L-Cysteine:2-oxoglutarate aminotransferase (rxn00647), EC 2.6.1.3, 2.6.1.1
   2-Oxoglutarate + L-Cysteine <=> L-Glutamate + Mercaptopyruvate  (cytosol)

15. L-Cysteate:2-oxoglutarate aminotransferase (rxn01757), EC 2.6.1.1
   2-Oxoglutarate + L-Cysteate <=> L-Glutamate + 3-Sulfopyruvate  (cytosol)

16. 3-Sulfino-L-alanine:2-oxoglutarate aminotransferase (rxn01906), EC 2.6.1.1
   L-Glutamate + 3-Sulfinopyruvate => 2-Oxoglutarate + 3-Sulfinoalanine  (cytosol)